Organism: Halorubrum californiense DSM 19288. Proteins placed by automatic annotation (unreviewed entries).

Sub-pathway: dimethylallyl diphosphate from isopentenyl diphosphate
Step 1 of 1: isopentenyl-diphosphate Delta-isomerase (EC 5.3.3.2). Genes: idi (C463_15450, M0E053)
  isopentenyl diphosphate = dimethylallyl diphosphate [RHEA:23284]

Pathway: dimethylallyl diphosphate biosynthesis (isoprenoid biosynthesis) in Halorubrum californiense DSM 19288.
